A KEGG organism pathway
Organism: Bordetella trematum (Prokaryotes > Bacteria > Betaproteobacteria > Bordetella)
Projected from a reference pathway through KEGG orthologs, so not all of it need apply to this organism.
Only part of this genome's gene assignments is listed here.

Genes:
* rpoA (SAMEA390648701288): DNA-directed RNA polymerase subunit alpha [K03040; EC 2.7.7.6]
* rpoB (SAMEA390648701240): DNA-directed RNA polymerase subunit beta [K03043; EC 2.7.7.6]
* rpoC (SAMEA390648701241): DNA-directed RNA polymerase subunit beta' [K03046; EC 2.7.7.6]
* rpoZ (SAMEA390648703164): DNA-directed RNA polymerase subunit omega [K03060; EC 2.7.7.6]

The pathway described above: RNA polymerase - Bordetella trematum
KEGG pathway btrm03020
Class: Genetic Information Processing > Transcription
